# Nutrient uptake > metal homeostasis > iron > long-distance iron transport > metal chelator nicotianamine transporter (TCR)

Organism: Setaria italica
Source: MapMan bin assignment (PLAZA 5.0)

Genes assigned to this bin (3):
- Seita.1G266200
- Seita.8G033300
- Seita.9G338100

Identifier: 25.4.2.5.3
Parent bin: Nutrient uptake > metal homeostasis > iron > long-distance iron transport
